Organism: Sphingobium boeckii. Proteins placed by automatic annotation (unreviewed entries).

Member: D-alanine--D-alanine ligase (EC 6.3.2.4). Genes: ddl (FHS49_002090, A0A7W9EEI4)
  2 D-alanine + ATP = D-alanyl-D-alanine + ADP + phosphate + H(+) [RHEA:11224]
Member: UDP-N-acetylmuramate dehydrogenase (EC 1.3.1.98). Genes: murB (FHS49_002091, A0A7W9EFI7)
  UDP-N-acetyl-alpha-D-muramate + NADP(+) = UDP-N-acetyl-3-O-(1-carboxyvinyl)-alpha-D-glucosamine + NADPH + H(+) [RHEA:12248]
Member: glutamate racemase (EC 5.1.1.3). Genes: murI (FHS49_001199, A0A7W9EEZ7)
  L-glutamate = D-glutamate [RHEA:12813]
Member: UDP-N-acetylmuramoyl-L-alanine--D-glutamate ligase (EC 6.3.2.9). Genes: murD (FHS49_002095, A0A7W9AIH1)
  UDP-N-acetyl-alpha-D-muramoyl-L-alanine + D-glutamate + ATP = UDP-N-acetyl-alpha-D-muramoyl-L-alanyl-D-glutamate + ADP + phosphate + H(+) [RHEA:16429]
Member: UDP-N-acetylglucosamine 1-carboxyvinyltransferase (EC 2.5.1.7). Genes: murA (FHS49_000521, A0A7W9EE14)
  phosphoenolpyruvate + UDP-N-acetyl-alpha-D-glucosamine = UDP-N-acetyl-3-O-(1-carboxyvinyl)-alpha-D-glucosamine + phosphate [RHEA:18681]
Member: UDP-N-acetylmuramate--L-alanine ligase (EC 6.3.2.8). Genes: murC (FHS49_002092, A0A7W9EFU4)
  UDP-N-acetyl-alpha-D-muramate + L-alanine + ATP = UDP-N-acetyl-alpha-D-muramoyl-L-alanine + ADP + phosphate + H(+) [RHEA:23372]
Member: UDP-N-acetylmuramoyl-L-alanyl-D-glutamate--2,6-diaminopimelate ligase (EC 6.3.2.13). Genes: murE (FHS49_002098, A0A7W9AIE8)
  UDP-N-acetyl-alpha-D-muramoyl-L-alanyl-D-glutamate + meso-2,6-diaminopimelate + ATP = UDP-N-acetyl-alpha-D-muramoyl-L-alanyl-gamma-D-glutamyl-meso-2,6-diaminopimelate + ADP + phosphate + H(+) [RHEA:23676]
Member: peptidoglycan glycosyltransferase (EC 2.4.99.28). Genes: FHS49_000065 (A0A7W9AEA0), FHS49_000736 (A0A7W9AFJ4), FHS49_001340 (A0A7W9AGY9), mtgA (FHS49_003176, A0A7W9AKC3), FHS49_003657 (A0A7W9AL07), mrdB (FHS49_003512, A0A7W9EFU8)
  [GlcNAc-(1->4)-Mur2Ac(oyl-L-Ala-gamma-D-Glu-L-Lys-D-Ala-D-Ala)](n)-di-trans,octa-cis-undecaprenyl diphosphate + beta-D-GlcNAc-(1->4)-Mur2Ac(oyl-L-Ala-gamma-D-Glu-L-Lys-D-Ala-D-Ala)-di-trans,octa-cis-undecaprenyl diphosphate = [GlcNAc-(1->4)-Mur2Ac(oyl-L-Ala-gamma-D-Glu-L-Lys-D-Ala-D-Ala)](n+1)-di-trans,octa-cis-undecaprenyl diphosphate + di-trans,octa-cis-undecaprenyl diphosphate + H(+) [RHEA:23708]
Member: UDP-N-acetylmuramoyl-tripeptide--D-alanyl-D-alanine ligase (EC 6.3.2.10). Genes: murF (FHS49_002097, A0A7W9AIE7)
  D-alanyl-D-alanine + UDP-N-acetyl-alpha-D-muramoyl-L-alanyl-gamma-D-glutamyl-meso-2,6-diaminopimelate + ATP = UDP-N-acetyl-alpha-D-muramoyl-L-alanyl-gamma-D-glutamyl-meso-2,6-diaminopimeloyl-D-alanyl-D-alanine + ADP + phosphate + H(+) [RHEA:28374]
Member: phospho-N-acetylmuramoyl-pentapeptide-transferase (EC 2.7.8.13). Genes: mraY (FHS49_002096, A0A7W9AI19)
  UDP-N-acetyl-alpha-D-muramoyl-L-alanyl-gamma-D-glutamyl-meso-2,6-diaminopimeloyl-D-alanyl-D-alanine + di-trans,octa-cis-undecaprenyl phosphate = di-trans,octa-cis-undecaprenyl diphospho-N-acetyl-alpha-D-muramoyl-L-alanyl-D-glutamyl-meso-2,6-diaminopimeloyl-D-alanyl-D-alanine + UMP [RHEA:28386]
Member: undecaprenyldiphospho-muramoylpentapeptide beta-N-acetylglucosaminyltransferase (EC 2.4.1.227). Genes: murG (FHS49_002093, A0A7W9AI18)
  di-trans,octa-cis-undecaprenyl diphospho-N-acetyl-alpha-D-muramoyl-L-alanyl-D-glutamyl-meso-2,6-diaminopimeloyl-D-alanyl-D-alanine + UDP-N-acetyl-alpha-D-glucosamine = di-trans,octa-cis-undecaprenyl diphospho-[N-acetyl-alpha-D-glucosaminyl-(1->4)]-N-acetyl-alpha-D-muramoyl-L-alanyl-D-glutamyl-meso-2,6-diaminopimeloyl-D-alanyl-D-alanine + UDP + H(+) [RHEA:31227]
Other members. Genes: FHS49_003339 (A0A7W9AKT7), murJ (FHS49_001181, A0A7W9EDD9), FHS49_002956 (A0A7W9EF46)

Pathway: peptidoglycan biosynthesis (cell wall biogenesis) in Sphingobium boeckii.
